One subsystem of AGORA2 Eisenbergiella tayi NML110678, a genome-scale metabolic model of Eisenbergiella tayi NML110678, version 2.01: 6 reactions and 6 genes.

reaction | equation | compartment | EC | gene rule | PMID
5-Aminopentanamide amidohydrolase | 5-Aminopentanamide + H2O => 5-Aminopentanoate + Ammonium | cytosol | 3.5.1.30 | BEI60_RS27375 | -
N-acetyl-L,L-diaminopimelate deacetylase | H2O + N6-Acetyl-LL-2,6-diaminoheptanedioate <=> LL-2,6-Diaminoheptanedioate + Acetate | cytosol | 3.5.1.47 | BEI60_RS09865 | -
L,L-diaminopimelate aminotransferase | LL-2,6-Diaminoheptanedioate + 2-Oxoglutarate <=> L-glutamate + H2O + H+ + 2,3,4,5-Tetrahydrodipicolinate | cytosol | 2.6.1.83 | BEI60_RS09580 | -
diaminopimelate epimerase | LL-2,6-Diaminoheptanedioate <=> meso-2,6-Diaminoheptanedioate | cytosol | 5.1.1.7 | BEI60_RS09585 | -
diaminopimelate decarboxylase | meso-2,6-Diaminoheptanedioate + H+ => CO2 + L-lysine | cytosol | 4.1.1.20 | BEI60_RS28050 or BEI60_RS15900 | -
L-2-Amino-6-oxopimelate conversion to 2,3,4,5-Tetrahydrodipicolinate (spontaneous) | L-2-Amino-6-oxopimelate => H2O + H+ + 2,3,4,5-Tetrahydrodipicolinate | cytosol | - | - | -

Subsystem: Lysine metabolism